Pathway: Cobalamin transport and metabolism - Acanthopagrus latus (yellowfin seabream)
KEGG pathway alat04980
Organism: Acanthopagrus latus (yellowfin seabream) (Eukaryotes > Animals > Fishes > other Teleostei)
The steps and any description are KEGG's general ones. This genome's genes are matched to them by orthology.
Class: Organismal Systems > Digestive system

## Interactions and regulation (reference wiring, genes placed by orthology)
znf143b binds hcfc1a/119023057 [HCFC1].
znf143b is linked to thap11 (relation type not given).
hcfc1a/119023057 [HCFC1] induces expression of mmachc.
mmab activates Cob(II)alamin by binding.
Cobamide coenzyme activates mut.
Cobamide coenzyme binds mmaa.
mmaa binds mut.
tcn2 binds Cyanocobalamin/Methylcobalamin/Cobamide coenzyme.
tcn2 dissociates from Cyanocobalamin/Methylcobalamin/Cobamide coenzyme.
Hydroxocobalamin/Cyanocobalamin/Methylcobalamin activates mmachc by binding.
Cob(II)alamin binds mmadhca/mmadhcb.
Cob(II)alamin activates mmadhca/mmadhcb by binding.
mmadhca/mmadhcb changes state to Cob(II)alamin.
[Methionine synthase]-cob(II)alamin activates mtrr by binding.

## Genes
mtr (119009291): methionine synthase [K00548; EC 2.1.1.13]
mtrr (119008643): methionine synthase reductase isoform X1 [K00597; EC 1.16.1.8]
mmab (119018960): corrinoid adenosyltransferase [K00798; EC 2.5.1.17]
mut (119012193): methylmalonyl-CoA mutase, mitochondrial [K01847; EC 5.4.99.2]
abcd4 (119012175): ATP-binding cassette sub-family D member 4 [K05678; EC 7.6.2.8]
mmaa (119029650): GTPase [K07588; EC 3.6.5.-]
prdx1 (119011617): peroxiredoxin-1 [K13279; EC 1.11.1.24]
prdx2 (119018164): peroxiredoxin-2 [K13279; EC 1.11.1.24]
lmbrd1 (119033517): LMBR1 domain-containing protein 1 [K14617]
mmachc (119028457): cyanocobalamin reductase / alkylcobalamin dealkylase [K14618; EC 1.16.1.6, 2.5.1.151]
tcn2 (119019613): transcobalamin-2 [K14619]
hcfc1a (119020508): host cell factor 1a [K14966]
119023057: host cell factor 1-like [K14966]
znf143b (119023844): zinc finger protein 143 [K20828]
thap11 (119018510): THAP domain-containing protein 11 [K23211]
mmadhca (119015616): cobalamin trafficking protein CblD [K26006]
mmadhcb (119026217): cobalamin trafficking protein CblD [K26006]
